A KEGG organism pathway
Organism: Cottoperca gobio (Eukaryotes > Animals > Fishes > other Teleostei)
Genes are placed on KEGG's reference pathway by orthology. The organism may not use every step.

Reaction sequence 1
1. 1-Phosphatidyl-D-myo-inositol => 1-Phosphatidyl-1D-myo-inositol 4-phosphate. ATP + 1-Phosphatidyl-D-myo-inositol <=> ADP + 1-Phosphatidyl-1D-myo-inositol 4-phosphate (R03361, EC 2.7.1.67). Catalysed by phosphatidylinositol 4-kinase A: pi4kab (115013062), pi4kaa (115016603); phosphatidylinositol 4-kinase type 2: pi4k2a (115012231), pi4k2b (115014047); phosphatidylinositol 4-kinase B: pi4kb (115004652), 115005241.
2. 1-Phosphatidyl-1D-myo-inositol 4-phosphate => 1-Phosphatidyl-D-myo-inositol 4,5-bisphosphate. ATP + 1-Phosphatidyl-1D-myo-inositol 4-phosphate <=> ADP + 1-Phosphatidyl-D-myo-inositol 4,5-bisphosphate (R03469, EC 2.7.1.68). Catalysed by 1-phosphatidylinositol-4-phosphate 5-kinase: pip5k1ca (115006641), pip5k1bb (115013378), 115015440, pip5k1ba (115017167), pip5k1ab (115021224), 115022893; phosphatidylinositol-4-phosphate 5-kinase-like protein 1: 115012936, pip5kl1 (115016817).
3. 1-Phosphatidyl-D-myo-inositol 4,5-bisphosphate => D-myo-Inositol 1,4,5-trisphosphate. 1-Phosphatidyl-D-myo-inositol 4,5-bisphosphate + H2O <=> D-myo-Inositol 1,4,5-trisphosphate + 1,2-Diacyl-sn-glycerol (R03435, EC 3.1.4.11). Catalysed by phosphatidylinositol phospholipase C, gamma-1: 115006734, plcg1 (115011301); phosphatidylinositol phospholipase C, delta: 115012633, 115021826, 115022498, 115025032, plcd1a (115025461), plcd4 (115026781); phosphatidylinositol phospholipase C, beta: plcb4b (115003421), plcb1 (115020236), plcb3 (115023588), plcb2 (115027304), plcb1l (115028862); phosphatidylinositol phospholipase C, gamma-2: plcg2 (115009314); phosphatidylinositol phospholipase C, epsilon: plce1 (115024677); phosphatidylinositol phospholipase C, zeta: 115010024; phosphatidylinositol phospholipase C, eta: plch2b (115008945), plch2 (115011040), plch1 (115017636).
4. D-myo-Inositol 1,4,5-trisphosphate => 1D-myo-Inositol 1,3,4,5-tetrakisphosphate. ATP + D-myo-Inositol 1,4,5-trisphosphate <=> ADP + 1D-myo-Inositol 1,3,4,5-tetrakisphosphate (R03433, EC 2.7.1.127). Catalysed by 1D-myo-inositol-triphosphate 3-kinase: itpkcb (115017369), itpkca (115019396), itpka (115027867).

Reaction sequence 2
1. 1D-myo-Inositol 1,3,4,5-tetrakisphosphate => 1D-myo-Inositol 1,3,4-trisphosphate. 1D-myo-Inositol 1,3,4,5-tetrakisphosphate + H2O <=> 1D-myo-Inositol 1,3,4-trisphosphate + Orthophosphate (R03430, EC 3.1.3.56). Catalysed by inositol polyphosphate 5-phosphatase INPP5A: inpp5l (115013152), inpp5a (115019877); inositol polyphosphate 5-phosphatase INPP5J/K: inpp5jb (115013594), inpp5ja (115016880), 115017672, inpp5kb (115019128).
2. 1D-myo-Inositol 1,3,4-trisphosphate => D-myo-Inositol 3,4-bisphosphate. 1D-myo-Inositol 1,3,4-trisphosphate + H2O <=> D-myo-Inositol 3,4-bisphosphate + Orthophosphate (R03427, EC 3.1.3.57). Catalysed by inositol polyphosphate 1-phosphatase: inpp1 (115008160).
3. D-myo-Inositol 3,4-bisphosphate => 1D-myo-Inositol 3-phosphate. D-myo-Inositol 3,4-bisphosphate + H2O <=> 1D-myo-Inositol 3-phosphate + Orthophosphate (R04372, EC 3.1.3.66). Catalysed by inositol polyphosphate-4-phosphatase: inpp4b (115008530), 115021344, inpp4aa (115026638).
4. 1D-myo-Inositol 3-phosphate => myo-Inositol. 1D-myo-Inositol 3-phosphate + H2O <=> myo-Inositol + Orthophosphate (R01187, EC 3.1.3.25). Catalysed by myo-inositol-1(or 4)-monophosphatase: impa1 (115022249), 115025478, 115025833.

Reaction sequence 3
1. 1D-myo-Inositol 1,3,4-trisphosphate => 1D-myo-Inositol 1,3,4,6-tetrakisphosphate. ATP + 1D-myo-Inositol 1,3,4-trisphosphate <=> ADP + 1D-myo-Inositol 1,3,4,6-tetrakisphosphate (R03429, EC 2.7.1.159). Catalysed by inositol-1,3,4-trisphosphate 5/6-kinase / inositol-tetrakisphosphate 1-kinase: 115017677, 115017929, itpk1b (115027170).
2. 1D-myo-Inositol 1,3,4,6-tetrakisphosphate => 1D-myo-Inositol 1,3,4,5,6-pentakisphosphate. ATP + 1D-myo-Inositol 1,3,4,6-tetrakisphosphate <=> ADP + 1D-myo-Inositol 1,3,4,5,6-pentakisphosphate (R03478, EC 2.7.1.140). Catalysed by inositol-polyphosphate multikinase: ipmkb (115024534).
3. 1D-myo-Inositol 1,3,4,5,6-pentakisphosphate => Phytic acid. Phytic acid + ADP <=> 1D-myo-Inositol 1,3,4,5,6-pentakisphosphate + ATP (R05202, EC 2.7.1.158). Catalysed by inositol-pentakisphosphate 2-kinase: 115007737, ippk (115008119).

Further reactions
* 1-Phosphatidyl-D-myo-inositol => Inositol 1-phosphate. 1-Phosphatidyl-D-myo-inositol + H2O <=> Inositol 1-phosphate + 1,2-Diacyl-sn-glycerol (R03332, EC 3.1.4.11, 4.6.1.13). Catalysed by phosphatidylinositol phospholipase C, gamma-1: 115006734, plcg1; 1-phosphatidylinositol phosphodiesterase: 115015465, 115020949; phosphatidylinositol phospholipase C, delta: 115012633, 115021826, 115022498, 115025032, plcd1a, plcd4; phosphatidylinositol phospholipase C, beta: plcb4b, plcb1, plcb3, plcb2, plcb1l; phosphatidylinositol phospholipase C, gamma-2: plcg2; phosphatidylinositol phospholipase C, epsilon: plce1; phosphatidylinositol phospholipase C, zeta: 115010024; phosphatidylinositol phospholipase C, eta: plch2b, plch2, plch1.
* Inositol 1-phosphate => myo-Inositol. Inositol 1-phosphate + H2O <=> myo-Inositol + Orthophosphate (R01185, EC 3.1.3.25). Catalysed by myo-inositol-1(or 4)-monophosphatase: impa1, 115025478, 115025833.
* 3-Oxopropanoate => Acetyl-CoA. 3-Oxopropanoate + CoA + NAD+ <=> Acetyl-CoA + CO2 + NADH + H+ (R00705, EC 1.2.1.18, 1.2.1.27). Catalysed by malonate-semialdehyde dehydrogenase (acetylating) / methylmalonate-semialdehyde dehydrogenase: 115003833, aldh6a1 (115027255).
* 3-Oxopropanoate => Acetyl-CoA. 3-Oxopropanoate + CoA + NADP+ <=> Acetyl-CoA + CO2 + NADPH + H+ (R00706, EC 1.2.1.18). Catalysed by malonate-semialdehyde dehydrogenase (acetylating) / methylmalonate-semialdehyde dehydrogenase: 115003833, aldh6a1.
* Glycerone phosphate => D-Glyceraldehyde 3-phosphate. D-Glyceraldehyde 3-phosphate <=> Glycerone phosphate (R01015, EC 5.3.1.1). Catalysed by triosephosphate isomerase (TIM): tpi1a (115015645).
* myo-Inositol => D-Glucuronate. myo-Inositol + Oxygen <=> D-Glucuronate + H2O (R01184, EC 1.13.99.1). Catalysed by inositol oxygenase: miox (115010220).
* myo-Inositol => 1-Phosphatidyl-D-myo-inositol. CDP-diacylglycerol + myo-Inositol <=> CMP + 1-Phosphatidyl-D-myo-inositol (R01802, EC 2.7.8.11). Catalysed by CDP-diacylglycerol--inositol 3-phosphatidyltransferase: cdipt (115006148).
* 1-Phosphatidyl-D-myo-inositol => 1-Phosphatidyl-1D-myo-inositol 3-phosphate. ATP + 1-Phosphatidyl-D-myo-inositol <=> ADP + 1-Phosphatidyl-1D-myo-inositol 3-phosphate (R03362, EC 2.7.1.137, 2.7.1.154). Catalysed by phosphatidylinositol 3-kinase: pik3c3 (115023619); phosphatidylinositol-4-phosphate 3-kinase: pik3c2a (115009630), pik3c2g (115009803).
* 1-Phosphatidyl-1D-myo-inositol 3-phosphate => 1-Phosphatidyl-D-myo-inositol. 1-Phosphatidyl-1D-myo-inositol 3-phosphate + H2O <=> 1-Phosphatidyl-D-myo-inositol + Orthophosphate (R03363, EC 3.1.3.64, 3.1.3.67). Catalysed by myotubularin: mtm1 (115023587); phosphatidylinositol-3,4,5-trisphosphate 3-phosphatase and dual-specificity protein phosphatase PTEN: pten (115020008), 115024979.
* Phosphatidylinositol-3,4,5-trisphosphate => 1-Phosphatidyl-D-myo-inositol 4,5-bisphosphate. Phosphatidylinositol-3,4,5-trisphosphate + H2O <=> 1-Phosphatidyl-D-myo-inositol 4,5-bisphosphate + Orthophosphate (R04513, EC 3.1.3.67). Catalysed by phosphatidylinositol-3,4,5-trisphosphate 3-phosphatase and dual-specificity protein phosphatase PTEN: pten, 115024979.
* 1-Phosphatidyl-D-myo-inositol 4,5-bisphosphate => 1-Phosphatidyl-1D-myo-inositol 4-phosphate. 1-Phosphatidyl-D-myo-inositol 4,5-bisphosphate + H2O <=> 1-Phosphatidyl-1D-myo-inositol 4-phosphate + Orthophosphate (R04404, EC 3.1.3.36). Catalysed by inositol polyphosphate 5-phosphatase INPP5B/F: ocrl (115014744), inpp5b (115021731); inositol polyphosphate 5-phosphatase INPP5E: inpp5e (115013091); synaptojanin: synj1 (115019018).
* 1-Phosphatidyl-1D-myo-inositol 4-phosphate => 1-Phosphatidyl-1D-myo-inositol 3,4-bisphosphate. ATP + 1-Phosphatidyl-1D-myo-inositol 4-phosphate <=> ADP + 1-Phosphatidyl-1D-myo-inositol 3,4-bisphosphate (R05795, EC 2.7.1.154). Catalysed by phosphatidylinositol-4-phosphate 3-kinase: pik3c2a, pik3c2g.
* 1-Phosphatidyl-1D-myo-inositol 3,4-bisphosphate => 1-Phosphatidyl-1D-myo-inositol 3-phosphate. 1-Phosphatidyl-1D-myo-inositol 3,4-bisphosphate + H2O <=> 1-Phosphatidyl-1D-myo-inositol 3-phosphate + Orthophosphate (R07299, EC 3.1.3.66). Catalysed by inositol polyphosphate-4-phosphatase: inpp4b, 115021344, inpp4aa.
* 1-Phosphatidyl-1D-myo-inositol 3-phosphate => 1-Phosphatidyl-1D-myo-inositol 3,5-bisphosphate. ATP + 1-Phosphatidyl-1D-myo-inositol 3-phosphate <=> ADP + 1-Phosphatidyl-1D-myo-inositol 3,5-bisphosphate (R05802, EC 2.7.1.150). Catalysed by 1-phosphatidylinositol-3-phosphate 5-kinase: pikfyve (115026392).
* 1-Phosphatidyl-1D-myo-inositol 3,5-bisphosphate => 1-Phosphatidyl-1D-myo-inositol 5-phosphate. 1-Phosphatidyl-1D-myo-inositol 3,5-bisphosphate + H2O <=> 1-Phosphatidyl-1D-myo-inositol 5-phosphate + Orthophosphate (R10928, EC 3.1.3.95). Catalysed by myotubularin: mtm1; myotubularin-related protein 1/2: mtmr2 (115019310), mtmr1a (115023432); myotubularin-related protein 3/4: mtmr4 (115018653); myotubularin-related protein 6/7/8: mtmr7a (115014453), 115021024, 115025708; myotubularin-related protein 14: mtmr14 (115008815).
* 1-Phosphatidyl-1D-myo-inositol 5-phosphate => 1-Phosphatidyl-D-myo-inositol 4,5-bisphosphate. ATP + 1-Phosphatidyl-1D-myo-inositol 5-phosphate <=> ADP + 1-Phosphatidyl-D-myo-inositol 4,5-bisphosphate (R05803, EC 2.7.1.149). Catalysed by 1-phosphatidylinositol-5-phosphate 4-kinase: 115008230, pip4k2b (115010517), pip4k2ca (115011195), pip4k2aa (115025255).
* 1-Phosphatidyl-D-myo-inositol 4,5-bisphosphate => Phosphatidylinositol-3,4,5-trisphosphate. ATP + 1-Phosphatidyl-D-myo-inositol 4,5-bisphosphate <=> ADP + Phosphatidylinositol-3,4,5-trisphosphate (R04545, EC 2.7.1.153). Catalysed by phosphatidylinositol-4,5-bisphosphate 3-kinase catalytic subunit alpha/beta/delta: 115005248, 115006815, pik3cd (115011128), pik3cb (115017742), 115022421; phosphatidylinositol-4,5-bisphosphate 3-kinase catalytic subunit gamma: 115011124, pik3cg (115028279).
* Phosphatidylinositol-3,4,5-trisphosphate => 1-Phosphatidyl-1D-myo-inositol 3,4-bisphosphate. Phosphatidylinositol-3,4,5-trisphosphate + H2O <=> 1-Phosphatidyl-1D-myo-inositol 3,4-bisphosphate + Orthophosphate (R09827, EC 3.1.3.36, 3.1.3.86). Catalysed by inositol polyphosphate 5-phosphatase INPP5B/F: ocrl, inpp5b; phosphatidylinositol-3,4,5-trisphosphate 5-phosphatase 1: inpp5d (115006817); phosphatidylinositol-3,4,5-trisphosphate 5-phosphatase 2: inppl1b (115014723), inppl1a (115017518); inositol polyphosphate 5-phosphatase INPP5E: inpp5e; synaptojanin: synj1.
* 1-Phosphatidyl-1D-myo-inositol 3,5-bisphosphate => 1-Phosphatidyl-1D-myo-inositol 3-phosphate. 1-Phosphatidyl-1D-myo-inositol 3,5-bisphosphate + H2O <=> 1-Phosphatidyl-1D-myo-inositol 3-phosphate + Orthophosphate (R12124, EC 3.1.3.-). Catalysed by phosphatidylinositol 3,5-bisphosphate 5-phosphatase: fig4a (115028817).
* 1-Phosphatidyl-1D-myo-inositol 4-phosphate => 1-Phosphatidyl-D-myo-inositol. 1-Phosphatidyl-1D-myo-inositol 4-phosphate + H2O <=> 1-Phosphatidyl-D-myo-inositol + Orthophosphate (R11680, EC 3.1.3.-). Catalysed by phosphatidylinositol 4-phosphatase: sacm1la (115015692), 115021089; phosphatidylinositol 4-phosphatase: inpp5f (115019871).
* D-myo-Inositol 1,4,5-trisphosphate => 1D-myo-Inositol 1,4-bisphosphate. D-myo-Inositol 1,4,5-trisphosphate + H2O <=> 1D-myo-Inositol 1,4-bisphosphate + Orthophosphate (R03394, EC 3.1.3.56). Catalysed by inositol polyphosphate 5-phosphatase INPP5A: inpp5l, inpp5a; inositol polyphosphate 5-phosphatase INPP5J/K: inpp5jb, inpp5ja, 115017672, inpp5kb.
* 1D-myo-Inositol 1,4-bisphosphate => myo-Inositol 4-phosphate. 1D-myo-Inositol 1,4-bisphosphate + H2O <=> myo-Inositol 4-phosphate + Orthophosphate (R03393, EC 3.1.3.57). Catalysed by inositol polyphosphate 1-phosphatase: inpp1.
* myo-Inositol 4-phosphate => myo-Inositol. myo-Inositol 4-phosphate + H2O <=> myo-Inositol + Orthophosphate (R01186, EC 3.1.3.25). Catalysed by myo-inositol-1(or 4)-monophosphatase: impa1, 115025478, 115025833.
* D-myo-Inositol 1,4,5-trisphosphate => 1D-myo-Inositol 1,4,5,6-tetrakisphosphate. ATP + D-myo-Inositol 1,4,5-trisphosphate <=> ADP + 1D-myo-Inositol 1,4,5,6-tetrakisphosphate (R05800, EC 2.7.1.151). Catalysed by inositol-polyphosphate multikinase: ipmkb.
* 1D-myo-Inositol 1,4,5,6-tetrakisphosphate => 1D-myo-Inositol 1,3,4,5,6-pentakisphosphate. ATP + 1D-myo-Inositol 1,4,5,6-tetrakisphosphate <=> ADP + 1D-myo-Inositol 1,3,4,5,6-pentakisphosphate (R05801, EC 2.7.1.151). Catalysed by inositol-polyphosphate multikinase: ipmkb.
* 1D-myo-Inositol 1,3,4,5-tetrakisphosphate => D-myo-Inositol 1,4,5-trisphosphate. 1D-myo-Inositol 1,3,4,5-tetrakisphosphate + H2O <=> D-myo-Inositol 1,4,5-trisphosphate + Orthophosphate (R03434, EC 3.1.3.62). Catalysed by multiple inositol-polyphosphate phosphatase / 2,3-bisphosphoglycerate 3-phosphatase: 115020288, 115020406.
* 1D-myo-Inositol 1,3,4-trisphosphate => 1D-myo-Inositol 1,3,4,5-tetrakisphosphate. ATP + 1D-myo-Inositol 1,3,4-trisphosphate <=> ADP + 1D-myo-Inositol 1,3,4,5-tetrakisphosphate (R03428, EC 2.7.1.159). Catalysed by inositol-1,3,4-trisphosphate 5/6-kinase / inositol-tetrakisphosphate 1-kinase: 115017677, 115017929, itpk1b.
* Phytic acid => 1-Diphosinositol pentakisphosphate. ATP + Phytic acid <=> ADP + 1-Diphosinositol pentakisphosphate (R05799, EC 2.7.4.24). Catalysed by inositol-hexakisphosphate/diphosphoinositol-pentakisphosphate 1-kinase: ppip5k1a (115006313).
* 1-Diphosinositol pentakisphosphate => 1D-myo-Inositol 1,5-bis(diphosphate) 2,3,4,6-tetrakisphosphate. ATP + 1-Diphosinositol pentakisphosphate <=> ADP + 1D-myo-Inositol 1,5-bis(diphosphate) 2,3,4,6-tetrakisphosphate (R10548, EC 2.7.4.21). Catalysed by inositol-hexakisphosphate 5-kinase: ip6k1 (115007897), 115008268, ip6k2b (115008315).
* Phytic acid => 5-PP-InsP5. ATP + Phytic acid <=> ADP + 5-PP-InsP5 (R09087, EC 2.7.4.21). Catalysed by inositol-hexakisphosphate 5-kinase: ip6k1, 115008268, ip6k2b.
* 5-PP-InsP5 => 1D-myo-Inositol 1,5-bis(diphosphate) 2,3,4,6-tetrakisphosphate. ATP + 5-PP-InsP5 <=> ADP + 1D-myo-Inositol 1,5-bis(diphosphate) 2,3,4,6-tetrakisphosphate (R08964, EC 2.7.4.24). Catalysed by inositol-hexakisphosphate/diphosphoinositol-pentakisphosphate 1-kinase: ppip5k1a.
* D-myo-Inositol 1,3-bisphosphate => Inositol 1-phosphate. D-myo-Inositol 1,3-bisphosphate + H2O <=> Inositol 1-phosphate + Orthophosphate (R03330, EC 3.1.3.64). Catalysed by myotubularin: mtm1.
* 1D-myo-Inositol 3,4,5,6-tetrakisphosphate <=> 1D-myo-Inositol 1,3,4,5,6-pentakisphosphate. ATP + 1D-myo-Inositol 3,4,5,6-tetrakisphosphate <=> ADP + 1D-myo-Inositol 1,3,4,5,6-pentakisphosphate (R03479, EC 2.7.1.134). Catalysed by inositol-1,3,4-trisphosphate 5/6-kinase / inositol-tetrakisphosphate 1-kinase: 115017677, 115017929, itpk1b.
* D-Glucose 6-phosphate <=> 1D-myo-Inositol 3-phosphate (R07324, EC 5.5.1.4). Catalysed by myo-inositol-1-phosphate synthase: isyna1 (115027305).

Name of this pathway: Inositol phosphate metabolism - Cottoperca gobio
KEGG pathway cgob00562
Class: Metabolism > Carbohydrate metabolism

Modules complete in this genome
* Inositol phosphate metabolism, PI=> PIP2 => Ins(1,4,5)P3 => Ins(1,3,4,5)P4 (M00130)
* Inositol phosphate metabolism, Ins(1,3,4,5)P4 => Ins(1,3,4)P3 => myo-inositol (M00131)
* Inositol phosphate metabolism, Ins(1,3,4)P3 => phytate (M00132)
